Organism: Homo sapiens

Components:
1. CRYBG2 (Beta/gamma crystallin domain-containing protein 2, UniProt Q8N1P7)
2. C12orf57 (Protein C10, UniProt Q99622)

hu.MAP: huMAP3_12756.1
Evidence: machine learning method evidence used in automatic assertion (ECO:0008004)

Complex: Predicted complex C12orf57-CRYBG2
Complex Portal accession: CPX-19714